Organism: Populus alba x Populus glandulosa

Receptors in cell-cell communication lists:
- Pag.A01G000347.1.v3.1: listed by PlantPhoneDB; from orthologs
- Pag.A01G000354.1.v3.1: listed by PlantPhoneDB; from orthologs
- Pag.A01G001881.1.v3.1: listed by PlantPhoneDB; from orthologs
- Pag.A05G000331.1.v3.1: listed by PlantPhoneDB; from orthologs
- Pag.A10G000754.1.v3.1: listed by PlantPhoneDB; from orthologs
- Pag.A10G001070.1.v3.1: listed by PlantPhoneDB; from orthologs
- Pag.A10G001070.2.v3.1: listed by PlantPhoneDB; from orthologs
- Pag.B01G000230.1.v3.1: listed by PlantPhoneDB; from orthologs
- Pag.B01G001798.1.v3.1: listed by PlantPhoneDB; from orthologs
- Pag.B01G001798.2.v3.1: listed by PlantPhoneDB; from orthologs
- Pag.B05G000334.1.v3.1: listed by PlantPhoneDB; from orthologs
- Pag.B05G000334.2.v3.1: listed by PlantPhoneDB; from orthologs
- Pag.B05G000334.3.v3.1: listed by PlantPhoneDB; from orthologs
- Pag.B10G000487.1.v3.1: listed by PlantPhoneDB; from orthologs
- Pag.B10G000802.2.v3.1: listed by PlantPhoneDB; from orthologs
- Pag.B10G000802.4.v3.1: listed by PlantPhoneDB; from orthologs

Ligand: Pag.B12G000616.1.v3.1